MapMan bin: Vesicle trafficking > post-Golgi trafficking > vesicle tethering > RAB-GTPase activation > RAB-GTPase-activating protein (RAB-GAP)
Species: Lactuca sativa
Database: MapMan bin assignment (PLAZA 5.0)
Identifier: 22.3.4.2.1
Parent bin: Vesicle trafficking > post-Golgi trafficking > vesicle tethering > RAB-GTPase activation

Genes assigned to this bin (25):
Lsat_1_v5_gn_5_182761, Lsat_1_v5_gn_6_61121, Lsat_1_v5_gn_3_104860, Lsat_1_v5_gn_2_135100, Lsat_1_v5_gn_2_115380, Lsat_1_v5_gn_5_124761, Lsat_1_v5_gn_7_108921, Lsat_1_v5_gn_9_105400, Lsat_1_v5_gn_9_66141, Lsat_1_v5_gn_7_56381, Lsat_1_v5_gn_3_111301, Lsat_1_v5_gn_3_14161, Lsat_1_v5_gn_1_72020, Lsat_1_v5_gn_5_78880, Lsat_1_v5_gn_0_6780, Lsat_1_v5_gn_3_111900, Lsat_1_v5_gn_1_53421, Lsat_1_v5_gn_2_86181, Lsat_1_v5_gn_7_44181, Lsat_1_v5_gn_5_91980, Lsat_1_v5_gn_4_185780, Lsat_1_v5_gn_9_99900, Lsat_1_v5_gn_2_46200, Lsat_1_v5_gn_8_62521, Lsat_1_v5_gn_4_185761
